A KEGG organism pathway
Organism: Paraburkholderia sabiae (Prokaryotes > Bacteria > Betaproteobacteria > Paraburkholderia)
Genes are placed on KEGG's reference pathway by orthology. The organism may not use every step.

Reaction sequence 1:
1) D-Glucose 1-phosphate => dTDP-glucose. dTTP + D-Glucose 1-phosphate <=> Diphosphate + dTDP-glucose (R02328, EC 2.7.7.24). Catalysed by glucose-1-phosphate thymidylyltransferase: rfbA (QEN71_25745).
2) dTDP-glucose => dTDP-4-oxo-6-deoxy-D-glucose. dTDP-glucose <=> dTDP-4-oxo-6-deoxy-D-glucose + H2O (R06513, EC 4.2.1.46). Catalysed by dTDP-glucose 4,6-dehydratase: rfbB (QEN71_25750).
3) dTDP-4-oxo-6-deoxy-D-glucose <=> dTDP-4-dehydro-beta-L-rhamnose (R06514, EC 5.1.3.13). Catalysed by dTDP-4-dehydrorhamnose 3,5-epimerase: rfbC (QEN71_25740), rfbC (QEN71_40760).
4) dTDP-4-dehydro-beta-L-rhamnose => dTDP-L-rhamnose. dTDP-L-rhamnose + NADP+ <=> dTDP-4-dehydro-beta-L-rhamnose + NADPH + H+ (R02777, EC 1.1.1.133). Catalysed by dTDP-4-dehydrorhamnose reductase: QEN71_23920, rfbD (QEN71_25735).

Further reactions:
  D-Glucose 1-phosphate <=> D-Glucose 6-phosphate (R08639, EC 5.4.2.2). Catalysed by phosphomannomutase / phosphoglucomutase: QEN71_25410.
  1D-myo-Inositol 3-phosphate => myo-Inositol. 1D-myo-Inositol 3-phosphate + H2O <=> myo-Inositol + Orthophosphate (R01187, EC 3.1.3.25). Catalysed by myo-inositol-1(or 4)-monophosphatase: QEN71_06095, QEN71_11185.
  myo-Inositol => 2,4,6/3,5-Pentahydroxycyclohexanone. myo-Inositol + NAD+ <=> 2,4,6/3,5-Pentahydroxycyclohexanone + NADH + H+ (R01183, EC 1.1.1.18). Catalysed by myo-inositol 2-dehydrogenase / D-chiro-inositol 1-dehydrogenase: iolG (QEN71_05085), QEN71_05090.
  D-Glucose => D-Glucose 6-phosphate. ATP + D-Glucose <=> ADP + D-Glucose 6-phosphate (R00299, EC 2.7.1.2). Catalysed by glucokinase: QEN71_03320.

Name of this pathway: Streptomycin biosynthesis - Paraburkholderia sabiae
KEGG pathway psaa00521
Class: Metabolism > Biosynthesis of other secondary metabolites

Streptomycin is an aminocyclitol-aminoglycoside antibiotic produced by Streptomyces griseus. Streptomycin consists of aminocyclitol (streptidine), 6-deoxyhexose (streptose), and N-methyl-L-glucosamine moieties, which are formed by independent biosynthetic pathways. All of the moieties are derived from D-glucose. The streptidine moiety is synthesized via myo-inositol, which is then oxidized at C-1 and transaminated to give scyllo-inosamine. After phosphorylation, the compound is transamidinated by arginine. The same procedure is repeated at the C-3 position. The streptose moiety is made from D-glucose via a dTDP-glucose pathway. The exact biosynthetic route for the N-methyl-L-glucosamine moiety is unknown, though the biosynthetic gene cluster have been proposed.

Modules complete in this genome:
  dTDP-L-Rha biosynthesis, Glc-1P => dTDP-L-Rha (M00793)
